L-methionine biosynthesis via salvage pathway in Deinococcus koreensis

Class: Amino-acid biosynthesis. Proteins placed by automatic annotation (unreviewed entries).

Other members. Genes: CVO96_00605 (A0A2K3UU43)
